L-threonine biosynthesis in Propioniciclava tarda

Class: Amino-acid biosynthesis. Proteins placed by automatic annotation (unreviewed entries).

Sub-pathway: L-threonine from L-aspartate
Step 1 of 5: aspartate kinase (EC 2.7.2.4). Genes: ET996_12310 (A0A4V2JSX9)
  L-aspartate + ATP = 4-phospho-L-aspartate + ADP [RHEA:23776]
Step 2 of 5: aspartate-semialdehyde dehydrogenase (EC 1.2.1.11). Genes: asd (ET996_01645, A0A4Q9KP67)
  L-aspartate 4-semialdehyde + phosphate + NADP(+) = 4-phospho-L-aspartate + NADPH + H(+) [RHEA:24284]
Step 3 of 5: homoserine dehydrogenase (EC 1.1.1.3). Genes: ET996_06460 (A0A4Q9KL13)
  L-homoserine + NAD(+) = L-aspartate 4-semialdehyde + NADH + H(+) [RHEA:15757]
  L-homoserine + NADP(+) = L-aspartate 4-semialdehyde + NADPH + H(+) [RHEA:15761]
